Organism: Erwinia tracheiphila. Proteins placed by automatic annotation (unreviewed entries).

Sub-pathway: 2-amino-4-hydroxy-6-hydroxymethyl-7,8-dihydropteridine diphosphate from 7,8-dihydroneopterin triphosphate
Step 3 of 4: dihydroneopterin aldolase (EC 4.1.2.25); 7,8-dihydroneopterin epimerase (EC 5.1.99.8). Genes: folB (SY86_21650, A0A0M2KJC9)
  7,8-dihydroneopterin = 6-hydroxymethyl-7,8-dihydropterin + glycolaldehyde [RHEA:10540]
  7,8-dihydroneopterin = 7,8-dihydromonapterin [RHEA:45328]

Sub-pathway: 7,8-dihydrofolate from 2-amino-4-hydroxy-6-hydroxymethyl-7,8-dihydropteridine diphosphate and 4-aminobenzoate
Step 1 of 2: dihydropteroate synthase (EC 2.5.1.15). Genes: folP (SY86_21235, A0A0M2KKV7)
  (7,8-dihydropterin-6-yl)methyl diphosphate + 4-aminobenzoate = 7,8-dihydropteroate + diphosphate [RHEA:19949]
Step 2 of 2: tetrahydrofolate synthase (EC 6.3.2.17); dihydrofolate synthase (EC 6.3.2.12). Genes: SY86_13075 (A0A0M2K9T1)
  (6S)-5,6,7,8-tetrahydrofolyl-(gamma-L-Glu)(n) + L-glutamate + ATP = (6S)-5,6,7,8-tetrahydrofolyl-(gamma-L-Glu)(n+1) + ADP + phosphate + H(+) [RHEA:10580]
  7,8-dihydropteroate + L-glutamate + ATP = 7,8-dihydrofolate + ADP + phosphate + H(+) [RHEA:23584]
  10-formyltetrahydrofolyl-(gamma-L-Glu)(n) + L-glutamate + ATP = 10-formyltetrahydrofolyl-(gamma-L-Glu)(n+1) + ADP + phosphate + H(+) [RHEA:51904]
  (6R)-5,10-methylenetetrahydrofolyl-(gamma-L-Glu)(n) + L-glutamate + ATP = (6R)-5,10-methylenetetrahydrofolyl-(gamma-L-Glu)(n+1) + ADP + phosphate + H(+) [RHEA:51912]
Step 2 of 2: tetrahydrofolate synthase (EC 6.3.2.17); dihydrofolate synthase (EC 6.3.2.12). Genes: SY86_07145 (A0A0M2KD70)
  (6S)-5,6,7,8-tetrahydrofolyl-(gamma-L-Glu)(n) + L-glutamate + ATP = (6S)-5,6,7,8-tetrahydrofolyl-(gamma-L-Glu)(n+1) + ADP + phosphate + H(+) [RHEA:10580]
  7,8-dihydropteroate + L-glutamate + ATP = 7,8-dihydrofolate + ADP + phosphate + H(+) [RHEA:23584]
  (6R)-5,10-methylenetetrahydrofolyl-(gamma-L-Glu)(n) + L-glutamate + ATP = (6R)-5,10-methylenetetrahydrofolyl-(gamma-L-Glu)(n+1) + ADP + phosphate + H(+) [RHEA:51912]
  10-formyltetrahydrofolyl-(gamma-L-Glu)(n) + L-glutamate + ATP = 10-formyltetrahydrofolyl-(gamma-L-Glu)(n+1) + ADP + phosphate + H(+) [RHEA:51904]

Sub-pathway: 5,6,7,8-tetrahydrofolate from 7,8-dihydrofolate
Step 1 of 1: dihydrofolate reductase (EC 1.5.1.3). Genes: folA (SY86_13100, A0A0M2K9T6)
  (6S)-5,6,7,8-tetrahydrofolate + NADP(+) = 7,8-dihydrofolate + NADPH + H(+) [RHEA:15009]

Not placed at a step:
Other members. Genes: SY86_22260 (A0A0M2KF05)

Pathway: tetrahydrofolate biosynthesis (cofactor biosynthesis) in Erwinia tracheiphila.
